L-alanine degradation via transaminase pathway in Acrocephalus arundinaceus

Class: Amino-acid degradation. Proteins placed by automatic annotation (unreviewed entries).

Sub-pathway: pyruvate from L-alanine
Step 1 of 1: alanine transaminase (EC 2.6.1.2). Genes: Gpt2 (ACRARU_R09517, A0A7K7PCD8)
  L-alanine + 2-oxoglutarate = pyruvate + L-glutamate [RHEA:19453]
